Disease: mitochondrial pyruvate carrier deficiency
Species: Mus musculus
Database: Rat Genome Database disease ontology annotations
Description: A mitochondrial metabolism disease that is characterized by delayed psychomotor development and lactic acidosis with a normal lactate/pyruvate ratio resulting from impaired mitochondrial pyruvate oxidation and has material basis in homozygous mutation in the BRP44L gene on chromosome 6q27.
Identifier: DOID:0080363
Synonyms: MPC1-RELATED CONDITION; MPYCD
Parent terms: is a autosomal recessive disease; is a lactic acidosis; is a mitochondrial metabolism disease; is a Pyruvate Metabolism, Inborn Errors; is a Psychomotor Disorders
Evidence codes: ISO sequence orthology

Genes annotated directly (1):
- Mpc1 (mitochondrial pyruvate carrier 1): ISO from OMIM; ISO from ClinVar PMID:22628558
